CRISPR-Cas system in Methanomassiliicoccales archaeon LGM-DZ1

Genome GCA_030168595.1 (Thermoplasmatota); 6 of 46 orthologous groups present.

- Cas3, CRISPR-Cas type I system-associated endonuclease/helicase Cas3 (COG1203): O8W32_02470 (WII09707.1, 785 aa)
- Cas1, CRISPR-Cas system-associated integrase Cas1 (COG1518): O8W32_02440 (WII10037.1, 301 aa)
- Cas5, CRISPR/Cas system-associated protein Cas5, RAMP superfamily (COG1688): O8W32_02450 (WII09703.1, 243 aa)
- Cas6e, CRISPR-Cas system endoribonuclease Cas6e, RAMP superfamily (COG5934): O8W32_02455 (WII09704.1, 359 aa)
- Cas8e, CRISPR-Cas system type I-E effector complex large subunit Cas8e (COG5942): O8W32_02465 (WII09706.1, 533 aa)
- Cse2gr11, CRISPR-Cas system type I-E effector complex small subunit Cse2 (COG5949): O8W32_02460 (WII09705.1, 193 aa)
Not found in this genome: Csm5 (COG1332), Cmr4 (COG1336), Csm3 (COG1337), Cas2 (COG1343), Cas10 (COG1353), Cmr1 (COG1367), Csm2 (COG1421), Cas4 (COG1468), Csx1 (COG1517), Csm4 (COG1567), Cas6 (COG1583), Cmr6 (COG1604), Cmr3 (COG1769), Cas7 (COG1857), Cas3 (COG2254), Cmr5 (COG3337), Csa3 (COG3415), Cas9 (COG3513), Cas7 (COG3649), Csm6 (COG4006), Cas4 (COG4343), Cas6a (COG5551), Cas10d (COG5930), Cas12a (COG5931), Cas3f (COG5932), Cas5f (COG5933), Cas6f (COG5935), Cas7f (COG5936), Cas8a4 (COG5937), Cas8b1 (COG5938), Cas8b2 (COG5939), Cas8b3 (COG5940), Cas8c (COG5941), Cas8f (COG5943), Cas8g1 (COG5944), Csb1gr7 (COG5945), Csb5gr5 (COG5946), Csc1gr5 (COG5947), Csc2gr7 (COG5948), Csx10gr5 (COG5950)
